# Nucleotide excision repair - Candidatus Methylopumilus universalis
KEGG pathway muv03420
Organism: Candidatus Methylopumilus universalis (Prokaryotes > Bacteria > Betaproteobacteria > Methylopumilus)
Projected from a reference pathway through KEGG orthologs, so not all of it need apply to this organism.
Only part of this genome's gene assignments is listed here.
Class: Genetic Information Processing > Replication and repair

## Genes
  ligA (FIT94_03570): DNA ligase (NAD+) [K01972; EC 6.5.1.2]
  polA (FIT94_01215): DNA polymerase I [K02335; EC 2.7.7.7]
  FIT94_01240: DNA helicase II [K03657; EC 5.6.2.4]
  uvrA (FIT94_05950): excinuclease ABC subunit A [K03701]
  uvrB (FIT94_03305): excinuclease ABC subunit B [K03702]
  uvrC (FIT94_02195): excinuclease ABC subunit C [K03703]
  mfd (FIT94_02960): transcription-repair coupling factor (superfamily II helicase) [K03723; EC 5.6.2.4]
